Organism: Triticum turgidum

Inferred computationally, by protein orthology, from the curated rice pathway; names of forms and residue numbers follow that pathway's proteins.

Steps:

1. 4-coumaroyl-CoA+coumaroyl-CoA+malonyl-CoA->bis-noryangonin+coenzyme A+CO2
Equation: 4-coumaroyl-CoA + coumaroyl-CoA + Mal-CoA → bis-noryangonin + CO2 + CoA-SH
Compartment: cytosol
Catalyst: Homologues of chalcone synthase (LOC_OS07G11440.1), acyltransferase activity, transferring groups other than amino-acyl groups (EC 2.3.1)
Where:
  Mal-CoA = malonyl-CoA(5-)
  CoA-SH = coenzyme A(4-)
  Homologues of chalcone synthase (LOC_OS07G11440.1) = any of TRITD1Bv1G007760, TRITD1Bv1G007570, TRITD1Bv1G007590, TRITD1Av1G006360, TRITD1Bv1G007640

Participating genes (5): TRITD1Av1G006360, TRITD1Bv1G007570, TRITD1Bv1G007590, TRITD1Bv1G007640, TRITD1Bv1G007760

These steps make up the pathway: Resveratrol biosynthesis
Plant Reactome R-TTU-1119630; GO: stilbene biosynthetic process (GO:0009811)

Part of: Secondary metabolism